Oxidative phosphorylation in Pseudorhizobium flavum

Class: Energy metabolism. Proteins placed by automatic annotation (unreviewed entries).

Member: cytochrome-c oxidase (EC 7.1.1.9). Genes: HNQ75_000744 (A0A7W9YW92), HNQ75_002565 (A0A7W9YY87), HNQ75_003272 (A0A7W9YZJ1), HNQ75_003177 (A0A7W9YZM4), HNQ75_003570 (A0A7W9Z0C1), HNQ75_004148 (A0A7W9Z256)
  4 Fe(II)-[cytochrome c] + O2 + 8 H(+)(in) = 4 Fe(III)-[cytochrome c] + 2 H2O + 4 H(+)(out) [RHEA:11436]
Other members. Genes: HNQ75_000747 (A0A7X0DD52), HNQ75_003567 (A0A7X0DFV8)
